Bipolaris_sorokiniana_COBRApy_compatible (JorgeAEP/JorgeEspejel_MasterThesis): Biosynthesis of unsaturated fatty acids
Organism: Bipolaris sorokiniana
31 reactions and 22 genes.

- H2O + Palmitoyl-CoA ⇌ CoA + Hexadecanoic acid in the system. palmitoyl-CoA hydrolase (EC 3.1.2.2, 3.1.2.22, 3.1.2.-), encoded by COCSADRAFT_38251. Rhea 16648; KEGG R01274. Included by getKEGGModelForOrganism (using HMMs)
- Malonyl-CoA + Palmitoyl-CoA → CoA + CO2 + 3-Oxostearoyl-CoA in the system. rxn07572 (EC 2.3.1.199), encoded by COCSADRAFT_188084. KEGG R07758. Included by getKEGGModelForOrganism (using HMMs)
- NADPH + H+ + 3-Oxostearoyl-CoA → NADP+ + 3-Hydroxyoctadecanoyl-CoA in the system. 3-hydroxyoctadecanoyl-CoA:NADP+ oxidoreductase (EC 1.1.1.330), encoded by COCSADRAFT_88402. KEGG R07759. Included by getKEGGModelForOrganism (using HMMs)
- 3-Hydroxyoctadecanoyl-CoA → H2O + (2E)-Octadecenoyl-CoA in the system. enoyl-coa hydratase (c18:0) (EC 4.2.1.134), encoded by COCSADRAFT_159899 or COCSADRAFT_91005. KEGG R07760. Included by getKEGGModelForOrganism (using HMMs)
- NADPH + H+ + (2E)-Octadecenoyl-CoA → NADP+ + Stearoyl-CoA in the system. octadecanoyl-CoA:NADP+ trans-2-oxidoreductase (EC 1.3.1.93), encoded by COCSADRAFT_104969. KEGG R07761. Included by getKEGGModelForOrganism (using HMMs)
- Oxygen + 2 H+ + Stearoyl-CoA + 2 Ferrocytochrome b5 → 2 H2O + Oleoyl-CoA + 2 Ferricytochrome b5 in the system. steroyl-CoA,hydrogen-donor:oxygen oxidoreductase (EC 1.14.19.1), encoded by COCSADRAFT_141090 or COCSADRAFT_134937. Rhea 19724; KEGG R02222. Included by getKEGGModelForOrganism (using HMMs)
- Oxygen + 2 H+ + Oleoyl-CoA + 2 Ferrocytochrome b5 → 2 H2O + 2 Ferricytochrome b5 + Linoleoyl-CoA in the system. oleoyl-CoA,ferrocytochrome-b5:oxygen oxidoreductase (12,13 cis-dehydrogenating) (EC 1.14.19.6), encoded by COCSADRAFT_255949. Rhea 25859; KEGG R11043. Included by getKEGGModelForOrganism (using HMMs)
- Oxygen + 2 H+ + 2 Ferrocytochrome b5 + Linoleoyl-CoA ⇌ 2 H2O + 2 Ferricytochrome b5 + gamma-Linolenoyl-CoA in the system. linoleoyl-CoA,ferrocytochrome b5:oxygen oxidoreductase (6,7 cis-dehydrogenating) (EC 1.14.19.3), encoded by COCSADRAFT_175963 or COCSADRAFT_35049. Rhea 47143; KEGG R03814. Included by getKEGGModelForOrganism (using HMMs)
- Oxygen + 2 H+ + 2 Ferrocytochrome b5 + Linoleoyl-CoA → 2 H2O + 2 Ferricytochrome b5 + (9Z,12Z,15Z)-Octadecatrienoyl-CoA in the system. linoleoyl-CoA,ferrocytochrome-b5:oxygen oxidoreductase (15,16 cis-dehydrogenating) (EC 1.14.19.-), encoded by COCSADRAFT_255949 or COCSADRAFT_263376. Rhea 66043; KEGG R12205. Included by getKEGGModelForOrganism (using HMMs)
- Oxygen + 2 H+ + 2 Ferrocytochrome b5 + (9Z,12Z,15Z)-Octadecatrienoyl-CoA → 2 H2O + 2 Ferricytochrome b5 + (6Z,9Z,12Z,15Z)-Octadecatetraenoyl-CoA in the system. alpha-linolenoyl-CoA,ferrocytochrome b5:oxygen oxidoreductase (6,7 cis-dehydrogenating) (EC 1.14.19.3), encoded by COCSADRAFT_175963 or COCSADRAFT_35049. Rhea 47147; KEGG R07933. Included by getKEGGModelForOrganism (using HMMs)
- H2O + (9Z,12Z,15Z)-Octadecatrienoyl-CoA → CoA + (9Z,12Z,15Z)-Octadecatrienoic acid in the system. rxn11713 (EC 3.1.2.2), no gene assigned. KEGG R08178.
- Oxygen + 2 H+ + Oleoyl-CoA + 2 Ferrocytochrome b5 → 2 H2O + 2 Ferricytochrome b5 + (6Z,9Z)-Octadecadienoyl-CoA in the system. oleoyl-CoA,ferrocytochrome-b5:oxygen oxidoreductase (6,7 cis-dehydrogenating) (EC 1.14.19.3), encoded by COCSADRAFT_175963 or COCSADRAFT_35049. KEGG R12167. Included by getKEGGModelForOrganism (using HMMs)
- H2O + Oleoyl-CoA → CoA + (9Z)-Octadecenoic acid in the system. oleoyl-CoA hydrolase (EC 3.1.2.2), no gene assigned. KEGG R08176.
- (3R,6Z,9Z,12Z,15Z,18Z,21Z)-3-Hydroxytetracosahexaenoyl-CoA ⇌ H2O + (2E,6Z,9Z,12Z,15Z,18Z,21Z)-Tetracosaheptaenoyl-CoA in the system. (3R,6Z,9Z,12Z,15Z,18Z,21Z)-3-hydroxytetracosahexaenoyl-CoA hydro-lyase (EC 4.2.1.119), encoded by COCSADRAFT_180729. KEGG R07935. Included by getKEGGModelForOrganism (using HMMs)
- Oxygen + (6Z,9Z,12Z,15Z,18Z,21Z)-Tetracosahexaenoyl-CoA ⇌ Hydrogen peroxide + (2E,6Z,9Z,12Z,15Z,18Z,21Z)-Tetracosaheptaenoyl-CoA in the system. (6Z,9Z,12Z,15Z,18Z,21Z)-tetracosahexaenoyl-CoA:oxygen 2-oxidoreductase (EC 1.3.3.6), encoded by COCSADRAFT_40567 or COCSADRAFT_223018 or COCSADRAFT_357390. KEGG R07934. Included by getKEGGModelForOrganism (using HMMs)
- NAD+ + (3R,6Z,9Z,12Z,15Z,18Z,21Z)-3-Hydroxytetracosahexaenoyl-CoA ⇌ NADH + H+ + (6Z,9Z,12Z,15Z,18Z,21Z)-3-Oxotetracosahexaenoyl-CoA in the system. (3R,6Z,9Z,12Z,15Z,18Z,21Z)-3-hydroxytetracosahexaenoyl-CoA:NAD+ oxidoreductase (EC 1.1.1.-), encoded by COCSADRAFT_180729. KEGG R07936. Included by getKEGGModelForOrganism (using HMMs)
- Acetyl-CoA + (4Z,7Z,10Z,13Z,16Z,19Z)-Docosahexaenoyl-CoA ⇌ CoA + (6Z,9Z,12Z,15Z,18Z,21Z)-3-Oxotetracosahexaenoyl-CoA in the system. (4Z,7Z,10Z,13Z,16Z,19Z)-docosahexaenoyl-CoA:acetyl-CoA C-acyltransferase (EC 2.3.1.16, 2.3.1.176), encoded by COCSADRAFT_37728 or COCSADRAFT_39866 or COCSADRAFT_133237 or COCSADRAFT_120981 or COCSADRAFT_151285 or COCSADRAFT_90603. KEGG R07937. Included by getKEGGModelForOrganism (using HMMs)
- (3R,6Z,9Z,12Z,15Z,18Z)-3-Hydroxytetracosapentaenoyl-CoA ⇌ H2O + (2E,6Z,9Z,12Z,15Z,18Z)-Tetracosahexaenoyl-CoA in the system. (3R,6Z,9Z,12Z,15Z,18Z)-3-hydroxytetracosapentaenoyl-CoA hydro-lyase (EC 4.2.1.119), encoded by COCSADRAFT_180729. KEGG R07951. Included by getKEGGModelForOrganism (using HMMs)
- Oxygen + (6Z,9Z,12Z,15Z,18Z)-Tetracosapentaenoyl-CoA ⇌ Hydrogen peroxide + (2E,6Z,9Z,12Z,15Z,18Z)-Tetracosahexaenoyl-CoA in the system. (6Z,9Z,12Z,15Z,18Z)-tetracosapentaenoyl-CoA:oxygen 2-oxidoreductase (EC 1.3.3.6), encoded by COCSADRAFT_40567 or COCSADRAFT_223018 or COCSADRAFT_357390. KEGG R07950. Included by getKEGGModelForOrganism (using HMMs)
- NAD+ + (3R,6Z,9Z,12Z,15Z,18Z)-3-Hydroxytetracosapentaenoyl-CoA ⇌ NADH + H+ + (6Z,9Z,12Z,15Z,18Z)-3-Oxotetracosapentaenoyl-CoA in the system. (3R,6Z,9Z,12Z,15Z,18Z)-3-hydroxytetracosapentaenoyl-CoA:NAD+ oxidoreductase (EC 1.1.1.-), encoded by COCSADRAFT_180729. KEGG R07952. Included by getKEGGModelForOrganism (using HMMs)
- Acetyl-CoA + (4Z,7Z,10Z,13Z,16Z)-Docosapentaenoyl-CoA ⇌ CoA + (6Z,9Z,12Z,15Z,18Z)-3-Oxotetracosapentaenoyl-CoA in the system. (4Z,7Z,10Z,13Z,16Z)-docosapentaenoyl-CoA:acetyl-CoA C-acyltransferase (EC 2.3.1.16, 2.3.1.176), encoded by COCSADRAFT_37728 or COCSADRAFT_39866 or COCSADRAFT_133237 or COCSADRAFT_120981 or COCSADRAFT_151285 or COCSADRAFT_90603. KEGG R07953. Included by getKEGGModelForOrganism (using HMMs)
- Oxygen + 2 H+ + 2 Ferrocytochrome b5 + (9Z,12Z,15Z,18Z,21Z)-Tetracosapentaenoyl-CoA → 2 H2O + 2 Ferricytochrome b5 + (6Z,9Z,12Z,15Z,18Z,21Z)-Tetracosahexaenoyl-CoA in the system. (9Z,12Z,15Z,18Z,21Z)-tetracosapentaenoyl-CoA,ferrocytochrome-b5:oxygen oxidoreductase (6,7 cis-dehydrogenating) (EC 1.14.19.3), encoded by COCSADRAFT_175963 or COCSADRAFT_35049. KEGG R11110. Included by getKEGGModelForOrganism (using HMMs)
- Oxygen + 2 H+ + 2 Ferrocytochrome b5 + (9Z,12Z,15Z,18Z)-Tetracosatetraenoyl-CoA → 2 H2O + 2 Ferricytochrome b5 + (6Z,9Z,12Z,15Z,18Z)-Tetracosapentaenoyl-CoA in the system. (9Z,12Z,15Z,18Z)-tetracosatetraenoyl-CoA,ferrocytochrome-b5:oxygen oxidoreductase (6,7 cis-dehydrogenating) (EC 1.14.19.3), encoded by COCSADRAFT_175963 or COCSADRAFT_35049. KEGG R11111. Included by getKEGGModelForOrganism (using HMMs)
- Oxygen + 2 H+ + 2 Ferrocytochrome b5 + Icosenoyl-CoA → 2 H2O + 2 Ferricytochrome b5 + (8Z,11Z)-Icosadienoyl-CoA in the system. icosenoyl-CoA,ferrocytochrome-b5:oxygen oxidoreductase (8,9 cis-dehydrogenating) (EC 1.14.19.3), encoded by COCSADRAFT_175963 or COCSADRAFT_35049. KEGG R12168. Included by getKEGGModelForOrganism (using HMMs)
- Oxygen + 2 H+ + 2 Ferrocytochrome b5 + (8Z,11Z)-Icosadienoyl-CoA → 2 H2O + 2 Ferricytochrome b5 + (5Z,8Z,11Z)-Icosatrienoyl-CoA in the system. (8Z,11Z)-icosadienoyl-CoA,ferrocytochrome-b5:oxygen oxidoreductase (5,6-cis-dehydrogenating) (EC 1.14.19.44), encoded by COCSADRAFT_175963 or COCSADRAFT_35049. KEGG R12169. Included by getKEGGModelForOrganism (using HMMs)
- Oxygen + 2 H+ + 2 Ferrocytochrome b5 + (11Z,14Z,17Z)-Icosatrienoyl-CoA → 2 H2O + 2 Ferricytochrome b5 + (8Z,11Z,14Z,17Z)-Icosatetraenoyl-CoA in the system. (11Z,14Z,17Z)-icosatrienoyl-CoA,ferrocytochrome-b5:oxygen oxidoreductase (8,9 cis-dehydrogenating) (EC 1.14.19.3), encoded by COCSADRAFT_175963 or COCSADRAFT_35049. KEGG R12170. Included by getKEGGModelForOrganism (using HMMs)
- Oxygen + 2 H+ + 2 Ferrocytochrome b5 + (8Z,11Z,14Z,17Z)-Icosatetraenoyl-CoA → 2 H2O + 2 Ferricytochrome b5 + (5Z,8Z,11Z,14Z,17Z)-Icosapentaenoyl-CoA in the system. (8Z,11Z,14Z,17Z)-icosatetraenoyl-CoA,ferrocytochrome-b5:oxygen oxidoreductase (5,6-cis-dehydrogenating) (EC 1.14.19.44), encoded by COCSADRAFT_175963 or COCSADRAFT_35049. Rhea 46423; KEGG R11060. Included by getKEGGModelForOrganism (using HMMs)
- Oxygen + 2 H+ + 2 Ferrocytochrome b5 + (11Z,14Z)-Icosadienoyl-CoA → 2 H2O + 2 Ferricytochrome b5 + 8,11,14-Eicosatrienoyl-CoA in the system. (11Z,14Z)-icosadienoyl-CoA,ferrocytochrome b5:oxygen oxidoreductase (8,9 cis-dehydrogenating) (EC 1.14.19.3), encoded by COCSADRAFT_175963 or COCSADRAFT_35049. KEGG R12171. Included by getKEGGModelForOrganism (using HMMs)
- Oxygen + 2 H+ + 2 Ferrocytochrome b5 + 8,11,14-Eicosatrienoyl-CoA → 2 H2O + 2 Ferricytochrome b5 + Arachidonyl-CoA in the system. 8,11,14-eicosatrienoyl-CoA,ferrocytochrome-b5:oxygen oxidoreductase (5,6-cis-dehydrogenating) (EC 1.14.19.44), encoded by COCSADRAFT_175963 or COCSADRAFT_35049. KEGG R11059. Included by getKEGGModelForOrganism (using HMMs)
- Oxygen + 2 H+ + Palmitoyl-CoA + 2 Ferrocytochrome b5 → 2 H2O + 2 Ferricytochrome b5 + Sapienoyl-CoA in the system. palmitoyl-CoA,ferrocytochrome-b5:oxygen oxidoreductase (6,7 cis-dehydrogenating) (EC 1.14.19.3), encoded by COCSADRAFT_175963 or COCSADRAFT_35049. KEGG R12172. Included by getKEGGModelForOrganism (using HMMs)
- Oxygen + 2 H+ + Palmitoyl-CoA + 2 Ferrocytochrome b5 → 2 H2O + 2 Ferricytochrome b5 + Palmitoleoyl-CoA in the system. palmitoyl-CoA,ferrocytochrome-b5:oxygen oxidoreductase (9,10-dehydrogenating) (EC 1.14.19.1), encoded by COCSADRAFT_141090 or COCSADRAFT_134937. KEGG R12173. Included by getKEGGModelForOrganism (using HMMs)